Peptidoglycan biosynthesis in Pusillimonas sp. T7-7
Subsystem of KBase model GCF_000209655.1, a genome-scale metabolic model of Pusillimonas sp. T7-7. It holds 7 reactions and 5 genes.
The model file names no subsystems; reactions are grouped by the subsystem or pathway that their identifiers have in BiGG, VMH, KEGG or MetaCyc, so a group may be only a fragment of its pathway.

- H2O + Bactoprenyl diphosphate => Phosphate + 2 H+ + Undecaprenylphosphate in the cytosol. Undecaprenyl-diphosphate phosphohydrolase (EC 3.6.1.27), encoded by PT7_RS01015.
- Undecaprenylphosphate + UDPMurAc(oyl-L-Ala-D-gamma-Glu-L-Lys-D-Ala-D-Ala) <=> UMP + MurAc(oyl-L-Ala-D-gamma-Glu-L-Lys-D-Ala-D-Ala)-diphospho- undecaprenol in the cytosol. UDPMurAc(oyl-L-Ala-D-gamma-Glu-L-Lys-D-Ala-D-Ala):undecaprenyl-phosphate phospho-N-acetylmuramoyl-pentapeptide-transferase (EC 2.7.8.13), encoded by PT7_RS00045.
- Undecaprenylphosphate + UDP-N-acetylmuramoyl-L-alanyl-D-glutamyl-6-carboxy-L-lysyl-D-alanyl- D-alanine <=> UMP + Undecaprenyl-diphospho-N-acetylmuramoyl-L-alanyl-D-glutamyl-meso-2-6-diaminopimeloyl-D-alanyl-D-alanine in the cytosol. UDP-N-acetylmuramoyl-L-alanyl-gamma-D-glutamyl-meso-2,6-diaminopimeloyl-D-alanyl-D-alanine:undecaprenyl-phosphate phospho-N-acetylmuramoyl-pentapeptide-transferase (EC 2.7.8.13), encoded by PT7_RS00045.
- UDP-N-acetylglucosamine + Undecaprenyl-diphospho-N-acetylmuramoyl-L-alanyl-D-glutamyl-meso-2-6-diaminopimeloyl-D-alanyl-D-alanine <=> UDP + Undecaprenyl-diphospho-N-acetylmuramoyl--N-acetylglucosamine-L-ala-D-glu-meso-2-6-diaminopimeloyl-D-ala-D-ala in the cytosol. UDP-N-acetyl-D-glucosamine:undecaprenyl-diphospho-N-acetylmuramoyl-L-alanyl-gamma-D-glutamyl-meso-2,6-diaminopimeloyl-D-alanyl-D-alanine 4-beta-N-acetylglucosaminlytransferase (EC 2.4.1.227), encoded by PT7_RS00060.
- ATP + NH3 + Undecaprenyl-diphospho-N-acetylmuramoyl--N-acetylglucosamine-L-ala-D-glu-meso-2-6-diaminopimeloyl-D-ala-D-ala => ADP + Phosphate + H+ + Undecaprenyl-diphospho-N-acetylmuramoyl-(N-acetylglucosamine)-L-alanyl-D-glutaminyl-meso-2,6-diaminopimeloyl-D-alanyl-D-alanine in the cytosol. Undecaprenyl-diphospho-N-acetylmuramoyl-(N-acetylglucosamine)- (EC 6.3.1.2), encoded by PT7_RS05825 and PT7_RS18370.
- UDP-N-acetylglucosamine + MurAc(oyl-L-Ala-D-gamma-Glu-L-Lys-D-Ala-D-Ala)-diphospho- undecaprenol <=> UDP + Undecaprenyl-diphospho-N-acetylmuramoyl-(N-acetylglucosamine)-L-alanyl-gamma-D-glutamyl-L-lysyl-D-alanyl-D-alanine in the cytosol. UDP-N-acetyl-D-glucosamine:N-acetyl-alpha-D-muramyl(oyl-L-Ala-gamma-D-Glu-L-Lys-D-Ala-D-Ala)-diphosphoundecaprenol 4-beta-N-acetylglucosaminlytransferase (EC 2.4.1.227), encoded by PT7_RS00060.
- ATP + NH3 + Undecaprenyl-diphospho-N-acetylmuramoyl-(N-acetylglucosamine)-L-alanyl-gamma-D-glutamyl-L-lysyl-D-alanyl-D-alanine => ADP + Phosphate + H+ + Undecaprenyl-diphospho-N-acetylmuramoyl-(N-acetylglucosamine)-L-alanyl-D-isoglutaminyl-L-lysyl-D-alanyl-D-alanine in the cytosol. Undecaprenyl-diphospho-N-acetylmuramoyl-(N-acetylglucosamine)-L-alanyl-gamma-D-glutamyl-L-lysyl-D-alanyl-D-alanine:ammonia ligase (ADP-forming) (EC 6.3.5.-), encoded by PT7_RS18370 and PT7_RS05825.